Organism: Saccharomonospora viridis DSM 43017, genome GCF_000023865.1 (Actinomycetota); 21 of 26 orthologous groups of one pathway present.

- AlaS, Alanyl-tRNA synthetase (COG0013; EC 6.1.1.7): SVIR_RS07430 (WP_015785877.1, 888 aa)
  tRNA(Ala) + L-alanine + ATP = L-alanyl-tRNA(Ala) + AMP + diphosphate
- ArgS, Arginyl-tRNA synthetase (COG0018; EC 6.1.1.19): SVIR_RS14650 (WP_015787288.1, 551 aa)
  tRNA(Arg) + L-arginine + ATP = L-arginyl-tRNA(Arg) + AMP + diphosphate
- AspS, Aspartyl-tRNA synthetase (COG0173; EC 6.1.1.12): SVIR_RS07405 (WP_015785872.1, 590 aa)
  tRNA(Asp) + L-aspartate + ATP = L-aspartyl-tRNA(Asp) + AMP + diphosphate
- CysS, Cysteinyl-tRNA synthetase (COG0215; EC 6.1.1.16): SVIR_RS10840 (WP_015786545.1, 415 aa), SVIR_RS11205 (WP_015786618.1, 382 aa), SVIR_RS17205 (WP_015787784.1, 459 aa)
  tRNA(Cys) + L-cysteine + ATP = L-cysteinyl-tRNA(Cys) + AMP + diphosphate
- GatA, Asp-tRNAAsn/Glu-tRNAGln amidotransferase A subunit or related amidase (COG0154; EC 6.3.5.7): SVIR_RS01700 (WP_012795858.1, 493 aa), SVIR_RS04250 (WP_012796363.1, 503 aa), SVIR_RS08520 (WP_015786090.1, 441 aa), SVIR_RS10215 (WP_015786424.1, 479 aa), SVIR_RS10230 (WP_049824506.1, 511 aa), SVIR_RS12250 (WP_015786817.1, 456 aa), SVIR_RS14715 (WP_015787300.1, 469 aa)
  L-glutamyl-tRNA(Gln) + L-glutamine + ATP + H2O = L-glutaminyl-tRNA(Gln) + L-glutamate + ADP + phosphate + H(+)
- GatB, Asp-tRNAAsn/Glu-tRNAGln amidotransferase B subunit (COG0064): SVIR_RS04255 (WP_012796364.1, 501 aa)
- GatC, Asp-tRNAAsn/Glu-tRNAGln amidotransferase C subunit (COG0721): SVIR_RS04245 (WP_012796362.1, 99 aa)
- GRS1, Glycyl-tRNA synthetase (COG0423; EC 6.1.1.14): SVIR_RS06700 (WP_015785733.1, 463 aa)
  tRNA(Gly) + glycine + ATP = glycyl-tRNA(Gly) + AMP + diphosphate
- HisS, Histidyl-tRNA synthetase (COG0124; EC 6.1.1.21): SVIR_RS11420 (WP_015786659.1, 432 aa)
  tRNA(His) + L-histidine + ATP = L-histidyl-tRNA(His) + AMP + diphosphate + H(+)
- IleS, Isoleucyl-tRNA synthetase (COG0060; EC 6.1.1.5): SVIR_RS13325 (WP_015787023.1, 1060 aa)
  tRNA(Ile) + L-isoleucine + ATP = L-isoleucyl-tRNA(Ile) + AMP + diphosphate
- LeuS, Leucyl-tRNA synthetase (COG0495; EC 6.1.1.4): SVIR_RS19390 (WP_015788206.1, 949 aa)
  tRNA(Leu) + L-leucine + ATP = L-leucyl-tRNA(Leu) + AMP + diphosphate
- LysU, Lysyl-tRNA synthetase (class II) (COG1190; EC 6.1.1.6): SVIR_RS08010 (WP_015785991.1, 499 aa)
  tRNA(Lys) + L-lysine + ATP = L-lysyl-tRNA(Lys) + AMP + diphosphate
- MetG, Methionyl-tRNA synthetase (COG0143; EC 6.1.1.10): SVIR_RS15890 (WP_041323013.1, 599 aa)
  tRNA(Met) + L-methionine + ATP = L-methionyl-tRNA(Met) + AMP + diphosphate
- PheS, Phenylalanyl-tRNA synthetase alpha subunit (COG0016; EC 6.1.1.20): SVIR_RS12515 (WP_015786868.1, 355 aa)
  tRNA(Phe) + L-phenylalanine + ATP = L-phenylalanyl-tRNA(Phe) + AMP + diphosphate + H(+)
- PheT, Phenylalanyl-tRNA synthetase beta subunit (COG0072; EC 6.1.1.20): SVIR_RS12510 (WP_015786867.1, 838 aa)
  tRNA(Phe) + L-phenylalanine + ATP = L-phenylalanyl-tRNA(Phe) + AMP + diphosphate + H(+)
- ProS, Prolyl-tRNA synthetase (COG0442; EC 6.1.1.15): SVIR_RS04955 (WP_012796502.1, 586 aa)
  tRNA(Pro) + L-proline + ATP = L-prolyl-tRNA(Pro) + AMP + diphosphate
- SerS, Seryl-tRNA synthetase (COG0172; EC 6.1.1.11): SVIR_RS00625 (WP_012795648.1, 421 aa)
  (1) tRNA(Ser) + L-serine + ATP = L-seryl-tRNA(Ser) + AMP + diphosphate + H(+). (2) tRNA(Sec) + L-serine + ATP = L-seryl-tRNA(Sec) + AMP + diphosphate + H(+)
- TrpS, Tryptophanyl-tRNA synthetase (COG0180; EC 6.1.1.2): SVIR_RS15930 (WP_015787538.1, 341 aa)
  tRNA(Trp) + L-tryptophan + ATP = L-tryptophyl-tRNA(Trp) + AMP + diphosphate + H(+)
- TyrS, Tyrosyl-tRNA synthetase (COG0162; EC 6.1.1.1): SVIR_RS12460 (WP_015786857.1, 424 aa)
  tRNA(Tyr) + L-tyrosine + ATP = L-tyrosyl-tRNA(Tyr) + AMP + diphosphate + H(+)
- ThrS, Threonyl-tRNA synthetase (COG0441; EC 6.1.1.3): SVIR_RS07255 (WP_015785842.1, 692 aa)
  tRNA(Thr) + L-threonine + ATP = L-threonyl-tRNA(Thr) + AMP + diphosphate + H(+)
- ValS, Valyl-tRNA synthetase (COG0525; EC 6.1.1.9): SVIR_RS05980 (WP_015785590.1, 882 aa)
  tRNA(Val) + L-valine + ATP = L-valyl-tRNA(Val) + AMP + diphosphate
Not found in this genome: AsnS (COG0017), GlyS (COG0751), GlyQ (COG0752), LysS (COG1384), SepRS (COG2024)

Pathway or system: Aminoacyl-tRNA synthetases.
